L-leucine biosynthesis in Paucilactobacillus wasatchensis

Class: Amino-acid biosynthesis. Proteins placed by automatic annotation (unreviewed entries).

Sub-pathway: L-leucine from 3-methyl-2-oxobutanoate
Step 4 of 4: branched-chain-amino-acid transaminase (EC 2.6.1.42). Genes: WDC_1442 (A0A0D1A873)
  L-isoleucine + 2-oxoglutarate = (S)-3-methyl-2-oxopentanoate + L-glutamate [RHEA:24801]
  L-leucine + 2-oxoglutarate = 4-methyl-2-oxopentanoate + L-glutamate [RHEA:18321]
  L-valine + 2-oxoglutarate = 3-methyl-2-oxobutanoate + L-glutamate [RHEA:24813]
